Pantothenate/CoA biosynthesis in Oceanithermus profundus DSM 14977

Genome GCF_000183745.1 (Deinococcota); 7 of 13 orthologous groups present.

- PanB, Ketopantoate hydroxymethyltransferase (COG0413; EC 2.1.2.11): OCEPR_RS03410 (WP_013457305.1, 276 aa)
  (6R)-5,10-methylene-5,6,7,8-tetrahydrofolate + 3-methyl-2-oxobutanoate + H2O = 2-dehydropantoate + (6S)-5,6,7,8-tetrahydrofolate
- PanE, Ketopantoate reductase (COG1893; EC 1.1.1.169): OCEPR_RS03415 (WP_013457306.1, 296 aa)
  (R)-pantoate + NADP(+) = 2-dehydropantoate + NADPH + H(+)
- PanD, Aspartate 1-decarboxylase (COG0853; EC 4.1.1.11): OCEPR_RS06295 (WP_013457875.1, 116 aa)
  L-aspartate + H(+) = beta-alanine + CO2
- PanC, Pantothenate synthetase (pantoate--beta-alanine ligase, AMP-forming) (COG0414; EC 6.3.2.1): OCEPR_RS02240 (WP_013457081.1, 276 aa)
  (R)-pantoate + beta-alanine + ATP = (R)-pantothenate + AMP + diphosphate + H(+)
- CoaBC, Phosphopantothenoylcysteine synthetase (COG0452; EC 4.1.1.36;EC 6.3.2.5): OCEPR_RS07525 (WP_013458114.1, 410 aa)
  N-[(R)-4-phosphopantothenoyl]-L-cysteine + H(+) = (R)-4'-phosphopantetheine + CO2; (R)-4'-phosphopantothenate + L-cysteine + CTP = N-[(R)-4-phosphopantothenoyl]-L-cysteine + CMP + diphosphate + H(+)
- CoaD, Phosphopantetheine adenylyltransferase (COG0669; EC 2.7.7.3): OCEPR_RS06310 (WP_013457878.1, 164 aa)
  (R)-4'-phosphopantetheine + ATP + H(+) = 3'-dephospho-CoA + diphosphate
- CoaE, Dephospho-CoA kinase (COG0237; EC 2.7.1.24): OCEPR_RS05450 (WP_013457711.1, 198 aa)
  3'-dephospho-CoA + ATP = ADP + CoA + H(+)
Not found in this genome: GadA (COG0076), aPPS (COG1701), CoaA (COG1072), PanK (COG5146), PoK (COG1829), CAB4 (COG1019)
